MapMan bin: Coenzyme metabolism > tetrapyrrol biosynthesis > siroheme biosynthesis > uroporphyrinogen III methyltransferase
Species: Trifolium pratense
Database: MapMan bin assignment (PLAZA 5.0)
Identifier: 7.12.3.1
Parent bin: Coenzyme metabolism > tetrapyrrol biosynthesis > siroheme biosynthesis

Genes assigned to this bin (2):
- TPR.G12169
- TPR.G33976
